Purine metabolism - Fusarium vanettenii
KEGG pathway nhe00230
Organism: Fusarium vanettenii (Eukaryotes > Fungi > Ascomycetes > Sordariomycetes)
Genes are placed on KEGG's reference pathway by orthology. The organism may not use every step.
Class: Metabolism > Nucleotide metabolism

## De novo purine biosynthesis, PRPP + glutamine => IMP (module M00048, complete in this genome)
1. 5-Phospho-alpha-D-ribose 1-diphosphate + L-Glutamine => 5-Phosphoribosylamine. 5-Phosphoribosylamine + Diphosphate + L-Glutamate <=> L-Glutamine + 5-Phospho-alpha-D-ribose 1-diphosphate + H2O (R01072, EC 2.4.2.14). Catalysed by amidophosphoribosyltransferase: NECHADRAFT_31804.
2. 5-Phosphoribosylamine => 5'-Phosphoribosylglycinamide. ATP + 5-Phosphoribosylamine + Glycine <=> ADP + Orthophosphate + 5'-Phosphoribosylglycinamide (R04144, EC 6.3.4.13). Catalysed by phosphoribosylamine--glycine ligase / phosphoribosylformylglycinamidine cyclo-ligase: NECHADRAFT_43084.
3. 5'-Phosphoribosylglycinamide => 5'-Phosphoribosyl-N-formylglycinamide. 10-Formyltetrahydrofolate + 5'-Phosphoribosylglycinamide <=> Tetrahydrofolate + 5'-Phosphoribosyl-N-formylglycinamide (R04325, EC 2.1.2.2). Catalysed by phosphoribosylglycinamide formyltransferase: NECHADRAFT_74399.
4. 5'-Phosphoribosyl-N-formylglycinamide => 2-(Formamido)-N1-(5'-phosphoribosyl)acetamidine. ATP + 5'-Phosphoribosyl-N-formylglycinamide + L-Glutamine + H2O <=> ADP + Orthophosphate + 2-(Formamido)-N1-(5'-phosphoribosyl)acetamidine + L-Glutamate (R04463, EC 6.3.5.3). Catalysed by phosphoribosylformylglycinamidine synthase: NECHADRAFT_66683.
5. 2-(Formamido)-N1-(5'-phosphoribosyl)acetamidine => Aminoimidazole ribotide. ATP + 2-(Formamido)-N1-(5'-phosphoribosyl)acetamidine <=> ADP + Orthophosphate + Aminoimidazole ribotide (R04208, EC 6.3.3.1). Catalysed by phosphoribosylamine--glycine ligase / phosphoribosylformylglycinamidine cyclo-ligase: NECHADRAFT_43084.
6. Aminoimidazole ribotide => 5-Carboxyamino-1-(5-phospho-D-ribosyl)imidazole. Reaction R07404. No gene is listed for this step.
7. 5-Carboxyamino-1-(5-phospho-D-ribosyl)imidazole <=> 1-(5-Phospho-D-ribosyl)-5-amino-4-imidazolecarboxylate. Reaction R07405. No gene is listed for this step.
  Alternative to steps 6-7: Aminoimidazole ribotide <=> 1-(5-Phospho-D-ribosyl)-5-amino-4-imidazolecarboxylate. 1-(5-Phospho-D-ribosyl)-5-amino-4-imidazolecarboxylate <=> Aminoimidazole ribotide + CO2 (R04209, EC 4.1.1.21). Catalysed by phosphoribosylaminoimidazole carboxylase: NECHADRAFT_57703.
8. 1-(5-Phospho-D-ribosyl)-5-amino-4-imidazolecarboxylate <=> 1-(5'-Phosphoribosyl)-5-amino-4-(N-succinocarboxamide)-imidazole. ATP + 1-(5-Phospho-D-ribosyl)-5-amino-4-imidazolecarboxylate + L-Aspartate <=> ADP + Orthophosphate + 1-(5'-Phosphoribosyl)-5-amino-4-(N-succinocarboxamide)-imidazole (R04591, EC 6.3.2.6). Catalysed by phosphoribosylaminoimidazole-succinocarboxamide synthase: NECHADRAFT_66694.
9. 1-(5'-Phosphoribosyl)-5-amino-4-(N-succinocarboxamide)-imidazole <=> 1-(5'-Phosphoribosyl)-5-amino-4-imidazolecarboxamide. 1-(5'-Phosphoribosyl)-5-amino-4-(N-succinocarboxamide)-imidazole <=> Fumarate + 1-(5'-Phosphoribosyl)-5-amino-4-imidazolecarboxamide (R04559, EC 4.3.2.2). Catalysed by adenylosuccinate lyase: NECHADRAFT_43521.
10. 1-(5'-Phosphoribosyl)-5-amino-4-imidazolecarboxamide => 1-(5'-Phosphoribosyl)-5-formamido-4-imidazolecarboxamide. 10-Formyltetrahydrofolate + 1-(5'-Phosphoribosyl)-5-amino-4-imidazolecarboxamide <=> Tetrahydrofolate + 1-(5'-Phosphoribosyl)-5-formamido-4-imidazolecarboxamide (R04560, EC 2.1.2.3). Catalysed by phosphoribosylaminoimidazolecarboxamide formyltransferase / IMP cyclohydrolase: NECHADRAFT_65618.
11. 1-(5'-Phosphoribosyl)-5-formamido-4-imidazolecarboxamide <=> IMP. IMP + H2O <=> 1-(5'-Phosphoribosyl)-5-formamido-4-imidazolecarboxamide (R01127, EC 3.5.4.10). Catalysed by phosphoribosylaminoimidazolecarboxamide formyltransferase / IMP cyclohydrolase: NECHADRAFT_65618.

## Adenine ribonucleotide biosynthesis, IMP => ADP,ATP (module M00049, complete in this genome)
1. IMP => N6-(1,2-Dicarboxyethyl)-AMP. GTP + IMP + L-Aspartate <=> GDP + Orthophosphate + N6-(1,2-Dicarboxyethyl)-AMP (R01135, EC 6.3.4.4). Catalysed by adenylosuccinate synthase: NECHADRAFT_40313, NECHADRAFT_49575.
2. N6-(1,2-Dicarboxyethyl)-AMP => AMP. N6-(1,2-Dicarboxyethyl)-AMP <=> Fumarate + AMP (R01083, EC 4.3.2.2). Catalysed by adenylosuccinate lyase: NECHADRAFT_43521.
3. AMP <=> ADP. ATP + AMP <=> 2 ADP (R00127, EC 2.7.4.3). Catalysed by adenylate kinase: NECHADRAFT_60900; adenylate kinase: NECHADRAFT_101516. Alternatively: Nucleoside triphosphate + AMP <=> NDP + ADP (R00333, EC 2.7.4.10). Catalysed by nucleoside-triphosphate--adenylate kinase: NECHADRAFT_105437.
4. ADP <=> ATP. ATP + NDP <=> ADP + Nucleoside triphosphate (R00331, EC 2.7.4.6). Catalysed by nucleoside-diphosphate kinase: NECHADRAFT_72021.

## Guanine ribonucleotide biosynthesis, IMP => GDP,GTP (module M00050, complete in this genome)
1. IMP => Xanthosine 5'-phosphate. IMP + NAD+ + H2O <=> Xanthosine 5'-phosphate + NADH + H+ (R01130, EC 1.1.1.205). Catalysed by IMP dehydrogenase: NECHADRAFT_30581.
2. Xanthosine 5'-phosphate => GMP. ATP + Xanthosine 5'-phosphate + Ammonia <=> AMP + Diphosphate + GMP (R01230, EC 6.3.5.2). Catalysed by GMP synthase (glutamine-hydrolysing): NECHADRAFT_64031, NECHADRAFT_97500. Alternatively: ATP + Xanthosine 5'-phosphate + L-Glutamine + H2O <=> AMP + Diphosphate + GMP + L-Glutamate (R01231, EC 6.3.5.2). Catalysed by GMP synthase (glutamine-hydrolysing): NECHADRAFT_64031, NECHADRAFT_97500.
3. GMP <=> GDP. ATP + GMP <=> ADP + GDP (R00332, EC 2.7.4.8). Catalysed by guanylate kinase: NECHADRAFT_105366, NECHADRAFT_82771.
4. GDP <=> GTP. ATP + GDP <=> ADP + GTP (R00330, EC 2.7.4.6). Catalysed by nucleoside-diphosphate kinase: NECHADRAFT_72021.

## Deoxyribonucleotide biosynthesis, ADP/GDP/CDP/UDP => dATP/dGTP/dCTP/dUTP (module M00053, complete in this genome)
1. ADP => dADP. dADP + Thioredoxin disulfide + H2O <=> Thioredoxin + ADP (R02017, EC 1.17.4.1). Catalysed by ribonucleoside-diphosphate reductase subunit M1: NECHADRAFT_78814; ribonucleoside-diphosphate reductase subunit M2: NECHADRAFT_95629.
2. dADP <=> dATP. ATP + dADP <=> ADP + dATP (R01137, EC 2.7.4.6). Catalysed by nucleoside-diphosphate kinase: NECHADRAFT_72021.
3. New starting compound: GDP => dGDP. dGDP + Thioredoxin disulfide + H2O <=> GDP + Thioredoxin (R02019, EC 1.17.4.1). Catalysed by ribonucleoside-diphosphate reductase subunit M1: NECHADRAFT_78814; ribonucleoside-diphosphate reductase subunit M2: NECHADRAFT_95629.
4. dGDP <=> dGTP. ATP + dGDP <=> ADP + dGTP (R01857, EC 2.7.4.6). Catalysed by nucleoside-diphosphate kinase: NECHADRAFT_72021.
5. New starting compound: CDP => dCDP. dCDP + Thioredoxin disulfide + H2O <=> Thioredoxin + CDP (R02024, EC 1.17.4.1). Catalysed by ribonucleoside-diphosphate reductase subunit M1: NECHADRAFT_78814; ribonucleoside-diphosphate reductase subunit M2: NECHADRAFT_95629.
6. dCDP => dCTP. ATP + dCDP <=> ADP + dCTP (R02326, EC 2.7.4.6). Catalysed by nucleoside-diphosphate kinase: NECHADRAFT_72021.
7. New starting compound: UDP => dUDP. dUDP + Thioredoxin disulfide + H2O <=> Thioredoxin + UDP (R02018, EC 1.17.4.1). Catalysed by ribonucleoside-diphosphate reductase subunit M1: NECHADRAFT_78814; ribonucleoside-diphosphate reductase subunit M2: NECHADRAFT_95629.
8. dUDP => dUTP. ATP + dUDP <=> ADP + dUTP (R02331, EC 2.7.4.6). Catalysed by nucleoside-diphosphate kinase: NECHADRAFT_72021.

## Adenine ribonucleotide degradation, AMP => Urate (module M00958, partly present)
1. AMP => IMP. AMP + H2O <=> IMP + Ammonia (R00181, EC 3.5.4.6). Catalysed by AMP deaminase: NECHADRAFT_74395.
2. IMP => Inosine. IMP + H2O <=> Inosine + Orthophosphate (R01126, EC 3.1.3.5, 3.1.3.99, 3.1.3.-). Catalysed by 5'/3'-nucleotidase: NECHADRAFT_54440; IMP and pyridine-specific 5'-nucleotidase: NECHADRAFT_35271.
3. From the substrate of step 1: AMP => Adenosine. AMP + H2O <=> Adenosine + Orthophosphate (R00183, EC 3.1.3.5). Catalysed by 5'/3'-nucleotidase: NECHADRAFT_54440.
4. Adenosine => Inosine. Adenosine + H2O <=> Inosine + Ammonia (R01560, EC 3.5.4.4). Catalysed by adenosine deaminase: NECHADRAFT_55434, NECHADRAFT_78484; adenosine deaminase CECR1: NECHADRAFT_41304, NECHADRAFT_55136, NECHADRAFT_91391.
5. Inosine <=> Hypoxanthine. Reaction R01863. No gene is listed for this step.
6. Hypoxanthine => Xanthine. Hypoxanthine + NAD+ + H2O <=> Xanthine + NADH + H+ (R01768, EC 1.17.1.4). Catalysed by xanthine dehydrogenase/oxidase: NECHADRAFT_74201, NECHADRAFT_93123. Alternatively: Hypoxanthine + Oxygen + H2O <=> Xanthine + Hydrogen peroxide (R01769, EC 1.17.3.2). Catalysed by xanthine dehydrogenase/oxidase: NECHADRAFT_74201, NECHADRAFT_93123.
7. Xanthine => Urate. Xanthine + NAD+ + H2O <=> Urate + NADH + H+ (R02103, EC 1.17.1.4). Catalysed by xanthine dehydrogenase/oxidase: NECHADRAFT_74201, NECHADRAFT_93123. Alternatively: Xanthine + H2O + Oxygen <=> Urate + Hydrogen peroxide (R02107, EC 1.17.3.2). Catalysed by xanthine dehydrogenase/oxidase: NECHADRAFT_74201, NECHADRAFT_93123.

## Purine degradation, xanthine => urea (module M00546, partly present)
1. Xanthine => Urate. Reaction R02103 (NECHADRAFT_74201, NECHADRAFT_93123), as in step 7 of module M00958. Alternatively: Reaction R02107 (NECHADRAFT_74201, NECHADRAFT_93123), as in step 7 of module M00958.
2. Urate => 5-Hydroxyisourate. Urate + Oxygen + H2O <=> 5-Hydroxyisourate + Hydrogen peroxide (R02106, EC 1.7.3.3). Catalysed by urate oxidase: NECHADRAFT_81764.
3. 5-Hydroxyisourate => 5-Hydroxy-2-oxo-4-ureido-2,5-dihydro-1H-imidazole-5-carboxylate. 5-Hydroxyisourate + H2O <=> 5-Hydroxy-2-oxo-4-ureido-2,5-dihydro-1H-imidazole-5-carboxylate (R06601, EC 3.5.2.17). Catalysed by 5-hydroxyisourate hydrolase: NECHADRAFT_69304.
4. 5-Hydroxy-2-oxo-4-ureido-2,5-dihydro-1H-imidazole-5-carboxylate => (S)-Allantoin. Reaction R06604. No gene is listed for this step.
5. (S)-Allantoin <=> Allantoate. (S)-Allantoin + H2O <=> Allantoate (R02425, EC 3.5.2.5). Catalysed by allantoinase: NECHADRAFT_93239.
6. Allantoate <=> Urea. Reaction R02422. No gene is listed for this step.

## Guanine ribonucleotide degradation, GMP => Urate (module M00959, partly present)
1. GMP => Guanosine. GMP + H2O <=> Guanosine + Orthophosphate (R01227, EC 3.1.3.5). Catalysed by 5'/3'-nucleotidase: NECHADRAFT_54440.
2. Guanosine <=> Guanine. Reaction R02147. No gene is listed for this step.
3. Guanine => Xanthine. Guanine + H2O <=> Xanthine + Ammonia (R01676, EC 3.5.4.3). Catalysed by guanine deaminase: NECHADRAFT_50060, NECHADRAFT_85963, NECHADRAFT_98216.
4. Xanthine => Urate. Reaction R02103 (NECHADRAFT_74201, NECHADRAFT_93123), as in step 7 of module M00958. Alternatively: Reaction R02107 (NECHADRAFT_74201, NECHADRAFT_93123), as in step 7 of module M00958.

## Further reactions
  D-Ribose 5-phosphate => 5-Phospho-alpha-D-ribose 1-diphosphate. ATP + D-Ribose 5-phosphate <=> AMP + 5-Phospho-alpha-D-ribose 1-diphosphate (R01049, EC 2.7.6.1). Catalysed by ribose-phosphate pyrophosphokinase: NECHADRAFT_100385, NECHADRAFT_58539, NECHADRAFT_61745, NECHADRAFT_89771.
  1-(5'-Phosphoribosyl)-5-amino-4-imidazolecarboxamide <=> 5-Amino-4-imidazolecarboxyamide. 1-(5'-Phosphoribosyl)-5-amino-4-imidazolecarboxamide + Diphosphate <=> 5-Amino-4-imidazolecarboxyamide + 5-Phospho-alpha-D-ribose 1-diphosphate (R04378, EC 2.4.2.7). Catalysed by adenine phosphoribosyltransferase: NECHADRAFT_102394.
  Adenine => Hypoxanthine. Adenine + H2O <=> Hypoxanthine + Ammonia (R01244, EC 3.5.4.2). Catalysed by adenine deaminase: NECHADRAFT_30368, NECHADRAFT_50518.
  dAMP <=> dADP. ATP + dAMP <=> ADP + dADP (R01547, EC 2.7.4.3). Catalysed by adenylate kinase: NECHADRAFT_60900; adenylate kinase: NECHADRAFT_101516.
  dAMP <=> Deoxyadenosine. dAMP + H2O <=> Deoxyadenosine + Orthophosphate (R02088, EC 3.1.3.5, 3.1.3.89). Catalysed by 5'/3'-nucleotidase: NECHADRAFT_54440; 5'-deoxynucleotidase: NECHADRAFT_91944, NECHADRAFT_95415.
  Deoxyadenosine => Deoxyinosine. Deoxyadenosine + H2O <=> Deoxyinosine + Ammonia (R02556, EC 3.5.4.4). Catalysed by adenosine deaminase: NECHADRAFT_55434, NECHADRAFT_78484; adenosine deaminase CECR1: NECHADRAFT_41304, NECHADRAFT_55136, NECHADRAFT_91391.
  Adenine => 8-Hydroxyadenine. Adenine + NAD+ + H2O <=> 8-Hydroxyadenine + NADH + H+ (R12987, EC 1.17.1.4). Catalysed by xanthine dehydrogenase/oxidase: NECHADRAFT_74201, NECHADRAFT_93123.
  8-Hydroxyadenine => 2,8-Dihydroxyadenine. 8-Hydroxyadenine + NAD+ + H2O <=> 2,8-Dihydroxyadenine + NADH + H+ (R12988, EC 1.17.1.4). Catalysed by xanthine dehydrogenase/oxidase: NECHADRAFT_74201, NECHADRAFT_93123.
  8-Hydroxyadenine => 2,8-Dihydroxyadenine. 8-Hydroxyadenine + H2O + Oxygen <=> 2,8-Dihydroxyadenine + Hydrogen peroxide (R12990, EC 1.17.3.2). Catalysed by xanthine dehydrogenase/oxidase: NECHADRAFT_74201, NECHADRAFT_93123.
  Adenine => 8-Hydroxyadenine. Adenine + H2O + Oxygen <=> 8-Hydroxyadenine + Hydrogen peroxide (R12989, EC 1.17.3.2). Catalysed by xanthine dehydrogenase/oxidase: NECHADRAFT_74201, NECHADRAFT_93123.
  AMP <=> Adenine. AMP + Diphosphate <=> Adenine + 5-Phospho-alpha-D-ribose 1-diphosphate (R00190, EC 2.4.2.7). Catalysed by adenine phosphoribosyltransferase: NECHADRAFT_102394.
  Adenosine <=> AMP. ATP + Adenosine <=> ADP + AMP (R00185, EC 2.7.1.20). Catalysed by adenosine kinase: NECHADRAFT_60239.
  Xanthosine 5'-phosphate => Xanthosine. Xanthosine 5'-phosphate + H2O <=> Xanthosine + Orthophosphate (R02719, EC 3.1.3.5). Catalysed by 5'/3'-nucleotidase: NECHADRAFT_54440.
  Urea => HCO3- + Ammonia. Urea + 2 H2O <=> HCO3- + 2 Ammonia (R13420, EC 3.5.1.5). Catalysed by urease: NECHADRAFT_65875.
  ADP => AMP. ADP + H2O <=> AMP + Orthophosphate (R00122, EC 3.6.1.5). Catalysed by Golgi apyrase: NECHADRAFT_81390.
  ADP => P1,P4-Bis(5'-adenosyl)tetraphosphate. ADP + ATP <=> Orthophosphate + P1,P4-Bis(5'-adenosyl)tetraphosphate (R00126, EC 2.7.7.53). Catalysed by sulfate adenylyltransferase (ADP) / ATP adenylyltransferase: NECHADRAFT_39463.
  ATP => ADP. ATP + H2O <=> ADP + Orthophosphate (R00086, EC 3.6.1.5). Catalysed by Golgi apyrase: NECHADRAFT_81390.
  ATP => 3',5'-Cyclic AMP. ATP <=> 3',5'-Cyclic AMP + Diphosphate (R00089, EC 4.6.1.1). Catalysed by adenylate cyclase: NECHADRAFT_30776.
  GDP => GMP. GDP + H2O <=> GMP + Orthophosphate (R00328, EC 3.6.1.5). Catalysed by Golgi apyrase: NECHADRAFT_81390.
  dGTP => dGMP. dGTP + H2O <=> dGMP + Diphosphate (R01855, EC 3.6.1.-). Catalysed by XTP/dITP diphosphohydrolase: NECHADRAFT_105230.
  dGMP <=> Deoxyguanosine. dGMP + H2O <=> Deoxyguanosine + Orthophosphate (R01968, EC 3.1.3.5, 3.1.3.89). Catalysed by 5'/3'-nucleotidase: NECHADRAFT_54440; 5'-deoxynucleotidase: NECHADRAFT_91944, NECHADRAFT_95415.
  dGMP <=> dGDP. ATP + dGMP <=> ADP + dGDP (R02090, EC 2.7.4.8). Catalysed by guanylate kinase: NECHADRAFT_105366, NECHADRAFT_82771.
  N6-Succino-2-amino-2'-deoxyadenylate => dZMP. N6-Succino-2-amino-2'-deoxyadenylate <=> dZMP + Fumarate (R12851, EC 4.3.2.2). Catalysed by adenylosuccinate lyase: NECHADRAFT_43521.
  dZMP => dZDP. dZMP + ATP <=> dZDP + ADP (R12852, EC 2.7.4.8). Catalysed by guanylate kinase: NECHADRAFT_105366, NECHADRAFT_82771.
  dZDP => dZTP. dZDP + ATP <=> dZTP + ADP (R12853, EC 2.7.4.6). Catalysed by nucleoside-diphosphate kinase: NECHADRAFT_72021.
  GTP => GDP. GTP + H2O <=> GDP + Orthophosphate (R00335, EC 3.6.1.5). Catalysed by Golgi apyrase: NECHADRAFT_81390.
  Guanosine 3'-diphosphate 5'-triphosphate <=> Guanosine 3',5'-bis(diphosphate). Guanosine 3'-diphosphate 5'-triphosphate + H2O <=> Guanosine 3',5'-bis(diphosphate) + Orthophosphate (R03409, EC 3.6.1.11). Catalysed by exopolyphosphatase: NECHADRAFT_83593.
  GTP => 3',5'-Cyclic GMP. GTP <=> 3',5'-Cyclic GMP + Diphosphate (R00434, EC 4.6.1.1). Catalysed by adenylate cyclase: NECHADRAFT_30776.
  P1,P3-Bis(5'-adenosyl) triphosphate => ADP. P1,P3-Bis(5'-adenosyl) triphosphate + H2O <=> ADP + AMP (R00187, EC 3.6.1.29). Catalysed by bis(5'-adenosyl)-triphosphatase: NECHADRAFT_91080.
  ITP => IDP. ITP + H2O <=> IDP + Orthophosphate (R00719, EC 3.6.1.5). Catalysed by Golgi apyrase: NECHADRAFT_81390.
  IDP <=> ITP. ATP + IDP <=> ADP + ITP (R00722, EC 2.7.4.6). Catalysed by nucleoside-diphosphate kinase: NECHADRAFT_72021.
  ITP => IMP. ITP + H2O <=> IMP + Diphosphate (R00720, EC 3.6.1.66). Catalysed by XTP/dITP diphosphohydrolase: NECHADRAFT_105230.
  IDP => IMP. IDP + H2O <=> IMP + Orthophosphate (R00961, EC 3.6.1.5). Catalysed by Golgi apyrase: NECHADRAFT_81390.
  ADP-ribose => D-Ribose 5-phosphate. ADP-ribose + H2O <=> AMP + D-Ribose 5-phosphate (R01054, EC 3.6.1.13, 3.6.1.-). Catalysed by ADP-ribose diphosphatase: NECHADRAFT_62547, NECHADRAFT_93915.
  ADP-ribose => alpha-D-Ribose 1-phosphate. ADP-ribose + H2O <=> alpha-D-Ribose 1-phosphate + AMP (R01885, EC 3.6.1.21). Catalysed by ADP-sugar diphosphatase: NECHADRAFT_40647.
  alpha-D-Ribose 1-phosphate <=> D-Ribose 5-phosphate (R01057, EC 5.4.2.2). Catalysed by phosphoglucomutase: NECHADRAFT_30586.
  XTP => Xanthosine 5'-phosphate. XTP + H2O <=> Xanthosine 5'-phosphate + Diphosphate (R02720, EC 3.6.1.66). Catalysed by XTP/dITP diphosphohydrolase: NECHADRAFT_105230.
  dIDP <=> dITP. ATP + dIDP <=> ADP + dITP (R03530, EC 2.7.4.6). Catalysed by nucleoside-diphosphate kinase: NECHADRAFT_72021.
  dITP => 2'-Deoxyinosine 5'-phosphate. dITP + H2O <=> 2'-Deoxyinosine 5'-phosphate + Diphosphate (R03531, EC 3.6.1.66). Catalysed by XTP/dITP diphosphohydrolase: NECHADRAFT_105230.
  3'-AMP => Adenosine. 3'-AMP + H2O <=> Adenosine + Orthophosphate (R01562, EC 3.1.3.6). Catalysed by 5'/3'-nucleotidase: NECHADRAFT_54440.
  Guanosine 3'-phosphate => Guanosine. Guanosine 3'-phosphate + H2O <=> Guanosine + Orthophosphate (R02148, EC 3.1.3.6). Catalysed by 5'/3'-nucleotidase: NECHADRAFT_54440.
  Sulfate => Adenylyl sulfate. ATP + Sulfate <=> Diphosphate + Adenylyl sulfate (R00529, EC 2.7.7.4). Catalysed by sulfate adenylyltransferase: NECHADRAFT_35700.
  Adenylyl sulfate => 3'-Phosphoadenylyl sulfate. ATP + Adenylyl sulfate <=> ADP + 3'-Phosphoadenylyl sulfate (R00509, EC 2.7.1.25). Catalysed by adenylylsulfate kinase: NECHADRAFT_98649.
  Adenylyl sulfate => P1,P4-Bis(5'-adenosyl)tetraphosphate. Adenylyl sulfate + ATP <=> Sulfate + P1,P4-Bis(5'-adenosyl)tetraphosphate (R01618, EC 2.7.7.53). Catalysed by sulfate adenylyltransferase (ADP) / ATP adenylyltransferase: NECHADRAFT_39463.

## Compounds on the reference map, across all species
ATP; ADP; CO2; Ammonia; AMP; GDP; Glycine; DNA; GTP; RNA; Glyoxylate; 3'-Phosphoadenylyl sulfate; Adenosine 3',5'-bisphosphate; Sulfate; L-Glutamine; ITP; Urea; IDP; D-Ribose 5-phosphate; 5-Phospho-alpha-D-ribose 1-diphosphate; IMP; dATP; GMP; Adenine; Carbamoyl phosphate; dADP; Oxalate; Adenosine; Adenylyl sulfate; Guanine; Hypoxanthine; dGTP; HCO3-; Inosine; ADP-ribose; Deoxyguanosine; dAMP; dGDP; dGMP; Urate; Xanthine; Guanosine; Allantoate; Deoxyadenosine; 3',5'-Cyclic AMP; (S)-Ureidoglycolate; alpha-D-Ribose 1-phosphate; Xanthosine 5'-phosphate; XTP; Oxalureate; 3',5'-Cyclic GMP; Guanosine 3',5'-bis(diphosphate); P1,P4-Bis(5'-adenosyl)tetraphosphate; P1,P4-Bis(5'-guanosyl) tetraphosphate; dIDP; dITP; 3'-AMP; Oxamate; Xanthosine; (S)-Ureidoglycine; (R)(-)-Allantoin; (S)-Allantoin; 2',3'-Cyclic AMP; N-Formiminoglycine; 5-Phosphoribosylamine; Aminoimidazole ribotide; Adenosine tetraphosphate; Inosine 5'-tetraphosphate; N6-(1,2-Dicarboxyethyl)-AMP; 5'-Phosphoribosylglycinamide; 5-Amino-4-imidazolecarboxyamide; 5'-Phosphoribosyl-N-formylglycinamide; P1,P4-Bis(5'-xanthosyl) tetraphosphate; Guanosine 3'-diphosphate 5'-triphosphate; 2-(Formamido)-N1-(5'-phosphoribosyl)acetamidine; 1-(5'-Phosphoribosyl)-5-amino-4-imidazolecarboxamide; 1-(5'-Phosphoribosyl)-5-formamido-4-imidazolecarboxamide; 1-(5-Phospho-D-ribosyl)-5-amino-4-imidazolecarboxylate; 1-(5'-Phosphoribosyl)-5-amino-4-(N-succinocarboxamide)-imidazole; 5-Aminoimidazole; Deoxyinosine; Urate-3-ribonucleoside; 5-Ureido-4-imidazole carboxylate; 5-Amino-4-imidazole carboxylate; Acetyl adenylate; Guanosine 3'-phosphate; 2',3'-Cyclic GMP; Imidazolone; 2'-Deoxyinosine 5'-phosphate; P1,P3-Bis(5'-adenosyl) triphosphate; 5'-Benzoylphosphoadenosine; 5'-Butyrylphosphoinosine; 5-Hydroxyisourate; 5-Hydroxy-2-oxo-4-ureido-2,5-dihydro-1H-imidazole-5-carboxylate; 5-Carboxyamino-1-(5-phospho-D-ribosyl)imidazole; N6-Succino-2-amino-2'-deoxyadenylate; dZMP; dZDP; dZTP; 8-Hydroxyadenine; 2,8-Dihydroxyadenine

## Modules complete in this genome
  De novo purine biosynthesis, PRPP + glutamine => IMP (M00048)
  Adenine ribonucleotide biosynthesis, IMP => ADP,ATP (M00049)
  Guanine ribonucleotide biosynthesis, IMP => GDP,GTP (M00050)
  Deoxyribonucleotide biosynthesis, ADP/GDP/CDP/UDP => dATP/dGTP/dCTP/dUTP (M00053)
  PRPP biosynthesis, ribose-5P => PRPP (M00005)

## Related pathways
  Pentose phosphate pathway; Arginine biosynthesis; Alanine, aspartate and glutamate metabolism; Glycine, serine and threonine metabolism; Histidine metabolism; Glyoxylate and dicarboxylate metabolism; Thiamine metabolism; Riboflavin metabolism; Folate biosynthesis
